A KEGG organism pathway
Organism: Streptomyces cynarae (Prokaryotes > Bacteria > Actinomycetota > Streptomyces)
Derived from the reference map by orthology, which does not show that the pathway is active here.

[Genes]
* N8I84_14660: single-stranded DNA-binding protein [K03111]
* N8I84_20665: single-stranded DNA-binding protein [K03111]
* recF (N8I84_20820): DNA replication/repair protein RecF [K03629]
* recO (N8I84_13705): DNA repair protein RecO [K03584]
* recR (N8I84_22065): recombination mediator RecR [K06187]
* recA (N8I84_29275): recombinase RecA [K03553]
* polA (N8I84_11135): DNA polymerase I [K02335; EC 2.7.7.7]
* ruvA (N8I84_08270): Holliday junction branch migration protein RuvA [K03550]
* ruvB (N8I84_08265): Holliday junction branch migration DNA helicase RuvB [K03551; EC 5.6.2.4]
* ruvC (N8I84_08275): crossover junction endodeoxyribonuclease RuvC [K01159; EC 3.1.21.10]
* recG (N8I84_28200): ATP-dependent DNA helicase RecG [K03655; EC 5.6.2.4]
* N8I84_15075: ATP-dependent RecD-like DNA helicase [K03581; EC 3.1.11.5]
* dnaE (N8I84_11530): DNA polymerase III subunit alpha [K02337; EC 2.7.7.7]
* dnaE (N8I84_41755): DNA polymerase III subunit alpha [K02337; EC 2.7.7.7]
* dnaN (N8I84_20810): DNA polymerase III subunit beta [K02338; EC 2.7.7.7]
* holA (N8I84_14015): DNA polymerase III subunit delta [K02340; EC 2.7.7.7]
* N8I84_10150: DEDDh family exonuclease [K02342; EC 2.7.7.7]
* N8I84_30640: 3'-5' exonuclease [K02342; EC 2.7.7.7]

This pathway is Homologous recombination - Streptomyces cynarae.
KEGG pathway scyn03440
Class: Genetic Information Processing > Replication and repair
